L-serine biosynthesis in Brenthis ino

Class: Amino-acid biosynthesis. Proteins placed by automatic annotation (unreviewed entries).

Sub-pathway: L-serine from 3-phospho-D-glycerate
Step 2 of 3: phosphoserine transaminase (EC 2.6.1.52). Genes: BINO364_LOCUS10823 (A0A8J9URS0)
  O-phospho-L-serine + 2-oxoglutarate = 3-phosphooxypyruvate + L-glutamate [RHEA:14329]
  4-(phosphooxy)-L-threonine + 2-oxoglutarate = (R)-3-hydroxy-2-oxo-4-phosphooxybutanoate + L-glutamate [RHEA:16573]

Not placed at a step:
Other members. Genes: BINO364_LOCUS2298 (A0A8J9UKK3)
